Pathway: Nitrogen metabolism - Sulfuriferula plumbiphila
KEGG pathway splb00910
Organism: Sulfuriferula plumbiphila (Prokaryotes > Bacteria > Betaproteobacteria > Sulfuriferula)
Projected from a reference pathway through KEGG orthologs, so not all of it need apply to this organism.
Class: Metabolism > Energy metabolism

Assimilatory nitrate reduction, nitrate => ammonia (module M00531, complete in this genome)
1) Nitrate <=> Nitrite. Nitrite + Acceptor + H2O <=> Nitrate + Reduced acceptor (R00798, EC 1.7.99.-). Catalysed by assimilatory nitrate reductase catalytic subunit: SFPGR_34360.
2) Nitrite => Ammonia. Ammonia + 3 NAD+ + 2 H2O <=> Nitrite + 3 NADH + 3 H+ (R00787, EC 1.7.1.4). Catalysed by nitrite reductase [NAD(P)H] small subunit: nasE (SFPGR_34400); nitrite reductase [NAD(P)H] large subunit: SFPGR_34390. Alternatively: Ammonia + 3 NADP+ + 2 H2O <=> Nitrite + 3 NADPH + 3 H+ (R00789, EC 1.7.1.4). Catalysed by nitrite reductase [NAD(P)H] small subunit: nasE; nitrite reductase [NAD(P)H] large subunit: SFPGR_34390.

Further reactions
  L-Glutamate <=> Ammonia. L-Glutamate + NADP+ + H2O <=> 2-Oxoglutarate + Ammonia + NADPH + H+ (R00248, EC 1.4.1.13). Catalysed by glutamate synthase (NADPH) large chain: gltB (SFPGR_32770); glutamate synthase (NADPH) small chain: gltD (SFPGR_32780).
  L-Glutamine => L-Glutamate. 2 L-Glutamate + NADP+ <=> L-Glutamine + 2-Oxoglutarate + NADPH + H+ (R00114, EC 1.4.1.13). Catalysed by glutamate synthase (NADPH) large chain: gltB; glutamate synthase (NADPH) small chain: gltD.
  CO2 => HCO3-. HCO3- + H+ <=> CO2 + H2O (R10092, EC 4.2.1.1). Catalysed by carbonic anhydrase: SFPGR_23260.
  HCO3- + Cyanate => Carbamate. Cyanate + H+ + HCO3- <=> CO2 + Carbamate (R03546, EC 4.2.1.104). Catalysed by cyanate lyase: cynS_2 (SFPGR_11630), cynS_1 (SFPGR_00610).
  2-Nitropropane => Nitrite. Ethylnitronate + Oxygen + Reduced FMN <=> Acetaldehyde + Nitrite + FMN + H2O (R00025, EC 1.13.12.16). Catalysed by nitronate monooxygenase: SFPGR_19910.

Other genes on the map
  SFPGR_34430: nitrate transporter [K02575]
  nrtA (SFPGR_00580): nitrate ABC transporter substrate-binding protein [K15576]
  SFPGR_34470: nitrate transporter component [K15576]
  nrtB_1 (SFPGR_00590): nitrate ABC transporter, permease protein [K15577]
  SFPGR_34490: nitrate ABC transporter, permease protein [K15577]
  nrtC (SFPGR_00600): nitrate/sulfonate/bicarbonate ABC transporter ATP-binding protein [K15578; EC 7.3.2.4]
  SFPGR_34510: nitrate ABC transporter ATP-binding protein [K15578; EC 7.3.2.4]

Modules complete in this genome
  Assimilatory nitrate reduction, nitrate => ammonia (M00531)
